UDP-N-acetyl-alpha-D-glucosamine biosynthesis in Kerstersia gyiorum

Class: Nucleotide-sugar biosynthesis. Proteins placed by automatic annotation (unreviewed entries).

Sub-pathway: UDP-N-acetyl-alpha-D-glucosamine from N-acetyl-alpha-D-glucosamine 1-phosphate
Step 1 of 1: UDP-N-acetylglucosamine diphosphorylase (EC 2.7.7.23); glucosamine-1-phosphate N-acetyltransferase (EC 2.3.1.157). Genes: glmU (AAV32_13260, A0A171KPZ5)
  N-acetyl-alpha-D-glucosamine 1-phosphate + UTP + H(+) = UDP-N-acetyl-alpha-D-glucosamine + diphosphate [RHEA:13509]
  alpha-D-glucosamine 1-phosphate + acetyl-CoA = N-acetyl-alpha-D-glucosamine 1-phosphate + CoA + H(+) [RHEA:13725]
